# Lysine biosynthesis - Pyrobaculum sp. WP30
KEGG pathway pyw00300
Organism: Pyrobaculum sp. WP30 (Prokaryotes > Archaea > Thermoproteota > Pyrobaculum)
Derived from the reference map by orthology, which does not show that the pathway is active here.
Class: Metabolism > Amino acid metabolism

## Lysine biosynthesis, mediated by LysW, 2-aminoadipate => lysine (module M00031, complete in this genome)
(1) L-2-Aminoadipate => LysW-gamma-L-alpha-aminoadipate. L-2-Aminoadipate + alpha-Aminoadipate carrier protein LysW + ATP <=> LysW-gamma-L-alpha-aminoadipate + ADP + Orthophosphate (R09775, EC 6.3.2.43). Catalysed by [lysine-biosynthesis-protein LysW]---L-2-aminoadipate ligase: PYWP30_00341.
(2) LysW-gamma-L-alpha-aminoadipate => LysW-gamma-L-alpha-aminoadipyl 6-phosphate. LysW-gamma-L-alpha-aminoadipate + ATP <=> LysW-gamma-L-alpha-aminoadipyl 6-phosphate + ADP (R09776, EC 2.7.2.17). Catalysed by [amino group carrier protein]-L-2-aminoadipate/L-glutamate 6-kinase: PYWP30_01975.
(3) LysW-gamma-L-alpha-aminoadipyl 6-phosphate => LysW-gamma-L-alpha-aminoadipate 6-semialdehyde. LysW-gamma-L-alpha-aminoadipyl 6-phosphate + NADPH + H+ <=> LysW-gamma-L-alpha-aminoadipate 6-semialdehyde + NADP+ + Orthophosphate (R09777, EC 1.2.1.103). Catalysed by [amino group carrier protein]-6-phospho-L-2-aminoadipate/5-phospho-L-glutamate reductase: PYWP30_01976.
(4) LysW-gamma-L-alpha-aminoadipate 6-semialdehyde => LysW-gamma-L-lysine. LysW-gamma-L-alpha-aminoadipate 6-semialdehyde + L-Glutamate <=> LysW-gamma-L-lysine + 2-Oxoglutarate (R09778, EC 2.6.1.118). Catalysed by [amino-group carrier protein]-gamma-(L-lysyl/L-ornithyl)-L-glutamate aminotransferase: PYWP30_01222.
(5) LysW-gamma-L-lysine => L-Lysine. LysW-gamma-L-lysine + H2O <=> L-Lysine + alpha-Aminoadipate carrier protein LysW (R09779, EC 3.5.1.130). Catalysed by [amino group carrier protein]-lysine/ornithine hydrolase: PYWP30_02010.

## Further reactions
* 2-Oxoadipate <=> L-2-Aminoadipate. L-2-Aminoadipate + 2-Oxoglutarate <=> 2-Oxoadipate + L-Glutamate (R01939, EC 2.6.1.39). Catalysed by 2-aminoadipate transaminase: PYWP30_00150, PYWP30_01559.
* L-Aspartate => 4-Phospho-L-aspartate. ATP + L-Aspartate <=> ADP + 4-Phospho-L-aspartate (R00480, EC 2.7.2.4). Catalysed by aspartate kinase: PYWP30_01980.
* 4-Phospho-L-aspartate => L-Aspartate 4-semialdehyde. L-Aspartate 4-semialdehyde + Orthophosphate + NADP+ <=> 4-Phospho-L-aspartate + NADPH + H+ (R02291, EC 1.2.1.11). Catalysed by aspartate-semialdehyde dehydrogenase: PYWP30_01981.
* L-Aspartate 4-semialdehyde => (2S,4S)-4-Hydroxy-2,3,4,5-tetrahydrodipicolinate. L-Aspartate 4-semialdehyde + Pyruvate <=> (2S,4S)-4-Hydroxy-2,3,4,5-tetrahydrodipicolinate + H2O (R10147, EC 4.3.3.7). Catalysed by 4-hydroxy-tetrahydrodipicolinate synthase: PYWP30_01945.
* N-Succinyl-LL-2,6-diaminoheptanedioate => LL-2,6-Diaminoheptanedioate. N-Succinyl-LL-2,6-diaminoheptanedioate + H2O <=> Succinate + LL-2,6-Diaminoheptanedioate (R02734, EC 3.5.1.18). Catalysed by succinyl-diaminopimelate desuccinylase: PYWP30_01575.
* L-Homoserine <=> L-Aspartate 4-semialdehyde. L-Homoserine + NAD+ <=> L-Aspartate 4-semialdehyde + NADH + H+ (R01773, EC 1.1.1.3). Catalysed by homoserine dehydrogenase: PYWP30_01982.
* L-Homoserine <=> L-Aspartate 4-semialdehyde. L-Homoserine + NADP+ <=> L-Aspartate 4-semialdehyde + NADPH + H+ (R01775, EC 1.1.1.3). Catalysed by homoserine dehydrogenase: PYWP30_01982.

## Other genes on the map
* PYWP30_01974: hypothetical protein [K05826]

## Modules complete in this genome
* Lysine biosynthesis, mediated by LysW, 2-aminoadipate => lysine (M00031)
